52773.3 (emmamglass/PATHGENN): Fatty acid elongation
Organism: Schaalia meyeri
7 reactions and 1 gene.
The model file names no subsystems; reactions are grouped by the subsystem or pathway that their identifiers have in BiGG, VMH, KEGG or MetaCyc, so a group may be only a fragment of its pathway.
The model names genes by KEGG entries, such as dex:HWD60_13890. These are probably homologs, not this organism's own genes.

reaction | equation | compartment | EC | gene rule | PMID
Enoyl-Coa Hydratase (C8:0) | (S)-Hydroxyoctanoyl-CoA ⇌ (2E)-Octenoyl-CoA + H2O | cytosol | 4.2.1.17, 4.2.1.74 | dex:HWD60_13890 | -
Enoyl-Coa Hydratase (C6:0) | (S)-Hydroxyhexanoyl-CoA ⇌ H2O + (2E)-Hexenoyl-CoA | cytosol | 4.2.1.-, 4.2.1.17, 4.2.1.74 | dex:HWD60_13890 | -
Enoyl-Coa Hydratase (C14:0) | (S)-3-Hydroxytetradecanoyl-CoA ⇌ (2E)-Tetradecenoyl-CoA + H2O | cytosol | 4.2.1.17, 4.2.1.74 | dex:HWD60_13890 | -
Enoyl-Coa Hydratase (C12:0) | (S)-3-Hydroxydodecanoyl-CoA ⇌ (2E)-Dodecenoyl-CoA + H2O | cytosol | 4.2.1.17, 4.2.1.74 | dex:HWD60_13890 | -
Enoyl-Coa Hydratase (C10:0) | (S)-Hydroxydecanoyl-CoA ⇌ (2E)-Decenoyl-CoA + H2O | cytosol | 4.2.1.17, 4.2.1.74 | dex:HWD60_13890 | -
(3S)-3-Hydroxyacyl-CoA hydro-lyase | (S)-3-Hydroxyacyl-CoA ⇌ H2O + trans-2-Enoyl-CoA | cytosol | 4.2.1.-, 4.2.1.134, 4.2.1.17 | dex:HWD60_13890 | -
Enoyl-Coa Hydratase (C16:0) | (S)-3-Hydroxyhexadecanoyl-CoA ⇌ (2E)-Hexadecenoyl-CoA + H2O | cytosol | 4.2.1.17, 4.2.1.74 | dex:HWD60_13890 | -